# External stimuli response > salinity

Organism: Aegilops tauschii
Source: MapMan bin assignment (PLAZA 5.0)

External stimuli response > salinity > SOS (Salt Overly Sensitive) signalling pathway (10):
AET1Gv20632900, AET1Gv20681000, AET2Gv20055100, AET2Gv20266100, AET3Gv20047500, AET3Gv20480300, AET3Gv20516200, AET3Gv20806800, AET5Gv20170900, AET7Gv20925700

External stimuli response > salinity > gibberellin-abscisic acid signalling pathways crosstalk (3):
AET3Gv20571400, AET4Gv20080100, AET5Gv20597100

Identifier: 26.6
Parent bin: External stimuli response
Child terms with annotated genes: External stimuli response > salinity > SOS (Salt Overly Sensitive) signalling pathway (10); External stimuli response > salinity > gibberellin-abscisic acid signalling pathways crosstalk (3)
